UBE2T: predicted functional interactions
Reactome functional interaction network. Organism: Homo sapiens.

UBE2T has a predicted functional interaction (classifier score) with BRCA1 (0.95), CDC20 (0.94), CDCA3 (0.96), CDK1 (0.97), CHAF1B (0.93), DTL (0.95), E2F7 (0.88), EME1 (0.90), ERCC6L (0.92), EXO1 (0.97), FBXO5 (0.88), FEN1 (0.93), FOXM1 (0.93), HUWE1 (0.91), MCM10 (0.94), NEIL3 (0.92), PARPBP (0.88), PCLAF (0.93), PCNA (0.92), PLK1 (0.92), PTTG1 (0.95), RAD51 (0.96), RAD51AP1 (0.95), RAD54L (0.93), TIMELESS (0.88), TOP2A (0.95), TRAIP (0.94), UBE2A (0.93), UBE2C (0.96), UBE2D4 (0.94), UBE2M (0.96), UBE2N (0.89), UBE2S (0.93), UHRF1 (0.92), WDHD1 (0.90), WDR76 (0.90).